Fructose and mannose metabolism in Lactobacillus paraplantarum D2 1
Subsystem of AGORA2 Lactobacillus paraplantarum D2 1, a genome-scale metabolic model of Lactobacillus paraplantarum D2 1, version 2.01. It holds 10 reactions and 15 genes.
Reactions are grouped by the subsystem they have in other AGORA2 strains.

reaction | equation | compartment | EC | gene rule | PMID
D-Fructose 1-Phosphate D-Glyceraldehyde-3-Phosphate-Lyase | D-Fructose 1-phosphate ⇌ Dihydroxyacetone phosphate + D-Glyceraldehyde | cytoplasm | 4.1.2.13 | LPPLD21_RS16555 or LPPLD21_RS06440 | -
Rhamnulose-1-phosphate aldolase | L-Rhamnulose 1-phosphate ⇌ Dihydroxyacetone phosphate + (S)-lactaldehyde | cytoplasm | 4.1.2.19 | LPPLD21_RS11305 | -
Hexokinase (D-Fructose:ATP) | ATP + D-Fructose → ADP + D-Fructose 6-phosphate + H+ | cytoplasm | 2.7.1.1, 2.7.1.4 | LPPLD21_RS16560 or LPPLD21_RS03490 | -
D-Fructose-6-phosphate D-erythrose-4-phosphate-lyase | D-Fructose 6-phosphate + phosphate → Acetyl phosphate + D-Erythrose 4-phosphate + H2O | cytoplasm | 4.1.2.22 | LPPLD21_RS10030 or LPPLD21_RS10860 | -
mannitol-1-phosphate 5-dehydrogenase | D-Mannitol 1-phosphate + NAD+ ⇌ D-Fructose 6-phosphate + H+ + NADH | cytoplasm | 1.1.1.17 | LPPLD21_RS03720 | -
Mannose-6-Phosphate Isomerase | D-Mannose 6-phosphate ⇌ D-Fructose 6-phosphate | cytoplasm | 5.3.1.8 | LPPLD21_RS13140 | -
sorbitol-6-phosphate dehydrogenase | NAD+ + D-Sorbitol 6-phosphate ⇌ D-Fructose 6-phosphate + H+ + NADH | cytoplasm | 1.1.1.140 | LPPLD21_RS14820 or LPPLD21_RS11040 | -
Alpha-galactosidase (EC 3.2.1.22) | H2O + mannotriose (beta-1,4) ⇌ D-Galactose + Melibiose | cytoplasm | 3.2.1.22 | LPPLD21_RS03495 or LPPLD21_RS11140 | -
L-rhamnose isomerase | L-Rhamnose ⇌ L-Rhamnulose | cytoplasm | 5.3.1.14 | LPPLD21_RS11310 | -
rhamnulokinase | ATP + L-Rhamnulose → ADP + H+ + L-Rhamnulose 1-phosphate | cytoplasm | 2.7.1.5 | LPPLD21_RS11320 | -

Genes: LPPLD21_RS10030, LPPLD21_RS10860, LPPLD21_RS16555, LPPLD21_RS06440, LPPLD21_RS16560, LPPLD21_RS03490, LPPLD21_RS03720, LPPLD21_RS13140, LPPLD21_RS03495, LPPLD21_RS11140, LPPLD21_RS11310, LPPLD21_RS11320, LPPLD21_RS11305, LPPLD21_RS14820, LPPLD21_RS11040